Protein lipoylation via endogenous pathway in Corynebacterium gerontici

Class: Protein modification. Proteins placed by automatic annotation (unreviewed entries).

Sub-pathway: protein N(6)-(lipoyl)lysine from octanoyl-[acyl-carrier-protein]
Step 1 of 2: lipoyl(octanoyl) transferase (EC 2.3.1.181). Genes: lipB (CGERO_07560, A0A3G6J1G8)
  octanoyl-[ACP] + L-lysyl-[protein] = N(6)-octanoyl-L-lysyl-[protein] + holo-[ACP] + H(+) [RHEA:17665]
Step 2 of 2: lipoyl synthase (EC 2.8.1.8). Genes: lipA (CGERO_07565, A0A3G6J283)
  [[Fe-S] cluster scaffold protein carrying a second [4Fe-4S](2+) cluster] + N(6)-octanoyl-L-lysyl-[protein] + 2 oxidized [2Fe-2S]-[ferredoxin] + 2 S-adenosyl-L-methionine + 4 H(+) = [[Fe-S] cluster scaffold protein] + N(6)-[(R)-dihydrolipoyl]-L-lysyl-[protein] + 4 Fe(3+) + 2 hydrogen sulfide + 2 5'-deoxyadenosine + 2 L-methionine + 2 reduced [2Fe-2S]-[ferredoxin] [RHEA:16585]
